Organism: Hymenobacter amundsenii. Proteins placed by automatic annotation (unreviewed entries).

Other members. Genes: CDA63_17805 (A0A246FGW5)

Pathway: UDP-alpha-D-xylose biosynthesis (nucleotide-sugar biosynthesis) in Hymenobacter amundsenii.
